Organism: Sus scrofa

Receptors in cell-cell communication lists:
1. ITGA4: listed by ConnectomeDB2025; inferred from the human pair; PMID 28913673

Ligand: ADAM29